Pathway: Sphingolipid signaling pathway - Castor canadensis (American beaver)
KEGG pathway ccan04071
Organism: Castor canadensis (American beaver) (Eukaryotes > Animals > Mammals > Rodents)
Derived from the reference map by orthology, which does not show that the pathway is active here.
Class: Environmental Information Processing > Signal transduction

Sphingomyelin (SM) and its metabolic products are now known to have second messenger functions in a variety of cellular signaling pathways. Particularly, the sphingolipid metabolites, ceramide (Cer) and sphingosine-1-phosphate (S1P), have emerged as a new class of potent bioactive molecules. Ceramide can be generated de novo or by hydrolysis of membrane sphingomyelin by sphingomyelinase (SMase). Ceramide is subsequently metabolized by ceramidase to generate sphingosine (Sph) which in turn produces S1P through phosphorylation by sphingosine kinases 1 and 2 (SphK1, 2). Both ceramide and S1P regulate cellular responses to stress, with generally opposing effects. S1P functions as a growth and survival factor, acting as a ligand for a family of G protein-coupled receptors, whereas ceramide activates intrinsic and extrinsic apoptotic pathways through receptor-independent mechanisms.

[Interactions and regulation (reference wiring, genes placed by orthology)]
Tnf activates Tnfrsf1a.
Tnfrsf1a activates Nsmaf and Tradd.
Tradd activates Traf2.
Traf2 indirectly activates Sphk2/Sphk1.
Nsmaf activates Smpd2.
Peroxynitrite indirectly activates Smpd1.
Adenosine activates Adora1/Bdkrb2/Oprd1.
Adora1/Bdkrb2/Oprd1 activates Gnai3/Gnai2/Gnai1.
Gnai3/Gnai2/Gnai1 activates Plcb3/Plcb1/Plcb2.
Plcb3/Plcb1/Plcb2 indirectly activates Prkce.
Prkce activates Sphk2/Sphk1.
Fcer1a/Ms4a2/Fcer1g binds Fyn.
Fyn activates Gab2.
Gab2 activates Pik3cd group (Pik3cd, Pik3ca, Pik3r3, Pik3r1, 109682554 [PIK3R1_2_3]).
Pik3cd group activates Phosphatidylinositol-3,4,5-trisphosphate.
Phosphatidylinositol-3,4,5-trisphosphate activates Pld2/Pld1.
Pld2/Pld1 activates Sphk2/Sphk1.
N-Acylsphingosine activates Ctsd, Map3k5, Prkcz and Ppp2ca group (Ppp2ca, Ppp2cb, Ppp2r1b, Ppp2r1a, Ppp2r2b, Ppp2r2c, Ppp2r2a, Ppp2r2d, Ppp2r3a, Ppp2r3c, Ppp2r3b, Ppp2r5d, Ppp2r5b, Ppp2r5a, Ppp2r5c, Ppp2r5e, 109683945 [PPP2R3]).
Map3k5 activates Mapk9/Mapk8/Mapk10 and Mapk14 group (Mapk14, Mapk13, Mapk11, Mapk12).
Mapk14 group indirectly activates Bax.
Mapk14 group inhibits Akt3/Akt2/Akt1.
Akt3/Akt2/Akt1 activates Bcl2.
Bcl2 binds Tp53.
Mapk9/Mapk8/Mapk10 indirectly activates Bax.
Ctsd indirectly activates Bid.
Bid activates Bax.
Prkcz inhibits Akt3/Akt2/Akt1.
Ppp2ca group inhibits Akt3/Akt2/Akt1 and Bcl2 by dephosphorylation.
109678128 [KNG] activates Adora1/Bdkrb2/Oprd1.
Mapk3/Mapk1 activates Sphk2/Sphk1.
Sphingosine 1-phosphate activates S1pr1, S1pr2, S1pr3, S1pr4 and S1pr5.
S1pr2 activates Gnai3/Gnai2/Gnai1, Gnaq/109699980 [GNAQ]/109700025 [GNAQ] and Gna12/Gna13.
Gnai3/Gnai2/Gnai1 activates Hras/Kras/Nras and Pik3cd group.
Hras/Kras/Nras activates Raf1.
Raf1 activates Map2k1/Map2k2 by phosphorylation.
Map2k1/Map2k2 activates Mapk3/Mapk1 by phosphorylation.
Pik3cd group activates Rac1/Rac2/Rac3.
Phosphatidylinositol-3,4,5-trisphosphate activates Pdpk1.
Pdpk1 activates Akt3/Akt2/Akt1.
Akt3/Akt2/Akt1 activates Nos3 by phosphorylation.
Nos3 activates Nitric oxide.
Plcb3/Plcb1/Plcb2 activates D-myo-Inositol 1,4,5-trisphosphate and Diacylglycerol.
Diacylglycerol activates Prkca/Prkcb/Prkcg.
Gnaq/109699980 [GNAQ]/109700025 [GNAQ] activates Plcb3/Plcb1/Plcb2.
Gna12/Gna13 activates Rhoa/109690388 [RHOA].
Rhoa/109690388 [RHOA] activates Rock1/Rock2.
Rock1/Rock2 activates Pten/109689441 [PTEN] and Nfkb1/Rela.
S1pr1 activates Gnai3/Gnai2/Gnai1.
S1pr5 activates Gnai3/Gnai2/Gnai1 and Gna12/Gna13.
S1pr3 activates Gnai3/Gnai2/Gnai1, Gnaq/109699980 [GNAQ]/109700025 [GNAQ] and Gna12/Gna13.
S1pr4 activates Gnai3/Gnai2/Gnai1 and Gna12/Gna13.

[Genes]
Sptlc1 (109683340): serine palmitoyltransferase 1 [K00654; EC 2.3.1.50]
Sptlc2 (109685387): serine palmitoyltransferase 2 isoform X1 [K00654; EC 2.3.1.50]
Sptlc3 (109688322): serine palmitoyltransferase 3 [K00654; EC 2.3.1.50]
Pik3cd (109681900): phosphatidylinositol 4,5-bisphosphate 3-kinase catalytic subunit delta isoform isoform X1 [K00922; EC 2.7.1.153]
Pik3ca (109689664): phosphatidylinositol 4,5-bisphosphate 3-kinase catalytic subunit alpha isoform isoform X1 [K00922; EC 2.7.1.153]
Pten (109689440): phosphatidylinositol 3,4,5-trisphosphate 3-phosphatase and dual-specificity protein phosphatase PTEN [K01110; EC 3.1.3.16, 3.1.3.48, 3.1.3.67]
109689441: uncharacterized protein LOC109689441 [K01110; EC 3.1.3.16, 3.1.3.48, 3.1.3.67]
Pld2 (109684749): LOW QUALITY PROTEIN: phospholipase D2 [K01115; EC 3.1.4.4]
Pld1 (109694743): phospholipase D1 [K01115; EC 3.1.4.4]
Ctsd (109689769): cathepsin D isoform X1 [K01379; EC 3.4.23.5]
Acer1 (109688226): alkaline ceramidase 1 [K01441; EC 3.5.1.23]
Acer2 (109698300): alkaline ceramidase 2 isoform X1 [K01441; EC 3.5.1.23]
Sgpl1 (109685346): sphingosine-1-phosphate lyase 1 [K01634; EC 4.1.2.27]
Bax (109682703): apoptosis regulator BAX [K02159]
Bcl2 (109693757): apoptosis regulator Bcl-2 [K02161]
Nfkb1 (109682963): nuclear factor NF-kappa-B p105 subunit [K02580]
Pik3r3 (109682432): phosphatidylinositol 3-kinase regulatory subunit gamma [K02649]
109682554: phosphatidylinositol 3-kinase regulatory subunit beta [K02649]
Pik3r1 (109694666): phosphatidylinositol 3-kinase regulatory subunit alpha isoform X1 [K02649]
Prkca (109687351): protein kinase C alpha type isoform X1 [K02677; EC 2.7.11.13]
Hras (109698042): GTPase HRas isoform X1 [K02833]
Tnf (109690391): tumor necrosis factor isoform X1 [K03156]
Tnfrsf1a (109682791): tumor necrosis factor receptor superfamily member 1A [K03158]
Tradd (109694060): tumor necrosis factor receptor type 1-associated DEATH domain protein isoform X1 [K03171]
Traf2 (109699331): TNF receptor-associated factor 2 isoform X1 [K03173; EC 2.3.2.27]
Ppp2r1b (109687790): LOW QUALITY PROTEIN: serine/threonine-protein phosphatase 2A 65 kDa regulatory subunit A beta isoform [K03456]
Ppp2r1a (109699358): serine/threonine-protein phosphatase 2A 65 kDa regulatory subunit A alpha isoform [K03456]
109678128: kininogen [K03898]
Bdkrb2 (109697562): B2 bradykinin receptor [K03916]
Oprd1 (109682920): delta-type opioid receptor [K04213]
Adora1 (109686310): adenosine receptor A1 isoform X1 [K04265]
S1pr1 (109698073): sphingosine 1-phosphate receptor 1 [K04288]
S1pr3 (109675956): sphingosine 1-phosphate receptor 3 [K04290]
S1pr2 (109693173): sphingosine 1-phosphate receptor 2 [K04292]
S1pr4 (109691042): sphingosine 1-phosphate receptor 4 [K04293]
S1pr5 (109693181): sphingosine 1-phosphate receptor 5 [K04295]
Gna12 (109683409): guanine nucleotide-binding protein subunit alpha-12 [K04346]
Ppp2r2b (109684624): serine/threonine-protein phosphatase 2A 55 kDa regulatory subunit B beta isoform isoform X1 [K04354]
Ppp2r2c (109687460): protein phosphatase 2, regulatory subunit B, gamma isoform X1 [K04354]
Ppp2r2a (109694061): serine/threonine-protein phosphatase 2A 55 kDa regulatory subunit B alpha isoform isoform X1 [K04354]
Ppp2r2d (109698633): serine/threonine-protein phosphatase 2A 55 kDa regulatory subunit B delta isoform isoform X1 [K04354]
Raf1 (109694940): RAF proto-oncogene serine/threonine-protein kinase isoform X1 [K04366; EC 2.7.11.1]
Map2k1 (109687824): dual specificity mitogen-activated protein kinase kinase 1 isoform X1 [K04368; EC 2.7.12.2]
Map2k2 (109687808): dual specificity mitogen-activated protein kinase kinase 2 isoform X1 [K04369; EC 2.7.12.2]
Mapk3 (109683259): mitogen-activated protein kinase 3 [K04371; EC 2.7.11.24]
Mapk1 (109684381): mitogen-activated protein kinase 1 isoform X1 [K04371; EC 2.7.11.24]
Ppp2ca (109689490): serine/threonine-protein phosphatase 2A catalytic subunit alpha isoform [K04382; EC 3.1.3.16]
Ppp2cb (109692163): serine/threonine-protein phosphatase 2A catalytic subunit beta isoform [K04382; EC 3.1.3.16]
Rac1 (109692922): ras-related C3 botulinum toxin substrate 1 [K04392]
Map3k5 (109697041): mitogen-activated protein kinase kinase kinase 5 isoform X1 [K04426; EC 2.7.11.25]
Mapk9 (109686728): mitogen-activated protein kinase 9 isoform X1 [K04440; EC 2.7.11.24]
Mapk8 (109686738): mitogen-activated protein kinase 8 isoform X1 [K04440; EC 2.7.11.24]
Mapk10 (109703004): mitogen-activated protein kinase 10-like [K04440; EC 2.7.11.24]
Mapk14 (109689849): mitogen-activated protein kinase 14 isoform X1 [K04441; EC 2.7.11.24]
Mapk13 (109689865): mitogen-activated protein kinase 13 [K04441; EC 2.7.11.24]
Mapk11 (109697389): mitogen-activated protein kinase 11 isoform X1 [K04441; EC 2.7.11.24]
Mapk12 (109697648): mitogen-activated protein kinase 12 [K04441; EC 2.7.11.24]
Tp53 (109674834): cellular tumor antigen p53 isoform X1 [K04451]
Akt3 (109686235): RAC-gamma serine/threonine-protein kinase [K04456; EC 2.7.11.1]
Akt2 (109688536): RAC-beta serine/threonine-protein kinase isoform X1 [K04456; EC 2.7.11.1]
Akt1 (109691810): RAC-alpha serine/threonine-protein kinase isoform X1 [K04456; EC 2.7.11.1]
109690388: transforming protein RhoA-like isoform X1 [K04513]
Rhoa (109697844): transforming protein RhoA [K04513]
Rock1 (109689990): rho-associated protein kinase 1 isoform X1 [K04514; EC 2.7.11.39]
Gnai3 (109688838): guanine nucleotide-binding protein G(k) subunit alpha [K04630]
Gnai2 (109693226): guanine nucleotide-binding protein G(i) subunit alpha-2 [K04630]
Gnai1 (109702253): guanine nucleotide-binding protein G(i) subunit alpha-1 [K04630]
109699980: guanine nucleotide-binding protein G(q) subunit alpha [K04634]
Gnaq (109699997): guanine nucleotide-binding protein G(q) subunit alpha [K04634]
109700025: guanine nucleotide-binding protein G(q) subunit alpha [K04634]
Gna13 (109696711): guanine nucleotide-binding protein subunit alpha-13 [K04639]
Cers1 (109684934): ceramide synthase 1 [K04710; EC 2.3.1.299]
Degs1 (109677085): sphingolipid delta(4)-desaturase DES1 isoform X1 [K04712; EC 1.14.19.17, 1.14.18.5]
Degs2 (109694353): sphingolipid delta(4)-desaturase\/C4-monooxygenase DES2 [K04712; EC 1.14.19.17, 1.14.18.5]
Sgms1 (109681828): phosphatidylcholine:ceramide cholinephosphotransferase 1 [K04714; EC 2.7.8.27, 2.7.8.48, 3.1.4.62]
Sgms2 (109684300): phosphatidylcholine:ceramide cholinephosphotransferase 2 [K04714; EC 2.7.8.27, 2.7.8.48, 3.1.4.62]
Sgpp1 (109697372): sphingosine-1-phosphate phosphatase 1 [K04716; EC 3.1.3.114]
Sgpp2 (109698828): sphingosine-1-phosphate phosphatase 2 [K04717; EC 3.1.3.114]
Sphk2 (109682695): sphingosine kinase 2 [K04718; EC 2.7.1.91]
Sphk1 (109685588): sphingosine kinase 1 isoform X1 [K04718; EC 2.7.1.91]
Bid (109678183): BH3-interacting domain death agonist isoform X1 [K04726]
Rela (109687142): transcription factor p65 isoform X1 [K04735]
Abcc1 (109697739): multidrug resistance-associated protein 1 isoform X1 [K05665; EC 7.6.2.3]
Fyn (109695356): tyrosine-protein kinase Fyn isoform X1 [K05703; EC 2.7.10.2]
Plcb3 (109683285): 1-phosphatidylinositol 4,5-bisphosphate phosphodiesterase beta-3 [K05858; EC 3.1.4.11]
Plcb1 (109684223): 1-phosphatidylinositol 4,5-bisphosphate phosphodiesterase beta-1 [K05858; EC 3.1.4.11]
Plcb2 (109701244): 1-phosphatidylinositol 4,5-bisphosphate phosphodiesterase beta-2 [K05858; EC 3.1.4.11]
Pdpk1 (109689940): 3-phosphoinositide-dependent protein kinase 1 isoform X1 [K06276; EC 2.7.11.1]
Kras (109687060): GTPase KRas [K07827]
Nras (109696062): GTPase NRas [K07828]
Rac2 (109698248): ras-related C3 botulinum toxin substrate 2 isoform X1 [K07860]
Rac3 (109702872): ras-related C3 botulinum toxin substrate 3 isoform X1 [K07861]
Fcer1g (109693208): high affinity immunoglobulin epsilon receptor subunit gamma [K07983]
Fcer1a (109699316): high affinity immunoglobulin epsilon receptor subunit alpha [K08089]
Ms4a2 (109699166): high affinity immunoglobulin epsilon receptor subunit beta isoform X1 [K08090]
Gab2 (109683789): GRB2-associated-binding protein 2 [K08091]
Ppp2r3a (109683937): serine/threonine-protein phosphatase 2A regulatory subunit B'' [K11583]
109683945: serine/threonine-protein phosphatase 2A regulatory subunit B'' [K11583]
Ppp2r3c (109697240): serine/threonine-protein phosphatase 2A regulatory subunit B'' subunit gamma isoform X1 [K11583]
Ppp2r3b (109699116): serine/threonine-protein phosphatase 2A regulatory subunit B'' subunit beta isoform X1 [K11583]
Ppp2r5d (109682148): serine/threonine-protein phosphatase 2A 56 kDa regulatory subunit delta isoform isoform X1 [K11584]
Ppp2r5b (109687165): serine/threonine-protein phosphatase 2A 56 kDa regulatory subunit beta isoform isoform X1 [K11584]
Ppp2r5a (109692311): serine/threonine-protein phosphatase 2A 56 kDa regulatory subunit alpha isoform [K11584]
Ppp2r5c (109696020): serine/threonine-protein phosphatase 2A 56 kDa regulatory subunit gamma isoform isoform X1 [K11584]
Ppp2r5e (109703232): serine/threonine-protein phosphatase 2A 56 kDa regulatory subunit epsilon isoform isoform X1 [K11584]
Asah1 (109692105): acid ceramidase [K12348; EC 3.5.1.23]
Asah2 (109681824): neutral ceramidase isoform X1 [K12349; EC 3.5.1.23]
Smpd1 (109695569): sphingomyelin phosphodiesterase isoform X1 [K12350; EC 3.1.4.12]
Smpd2 (109694753): sphingomyelin phosphodiesterase 2 [K12351; EC 3.1.4.12]
Nos3 (109694442): nitric oxide synthase, endothelial isoform X1 [K13242; EC 1.14.13.39]
Rock2 (109684863): rho-associated protein kinase 2 isoform X1 [K17388; EC 2.7.11.39]
Prkce (109689908): protein kinase C epsilon type-like [K18050; EC 2.7.11.13]
Prkcz (109691439): protein kinase C zeta type isoform X1 [K18952; EC 2.7.11.13]
Nsmaf (109696684): factor associated with neutral sphingomyelinase activation [K18953]
Prkcb (109683738): protein kinase C beta type [K19662; EC 2.7.11.13]
Prkcg (109693140): protein kinase C gamma type isoform X1 [K19663; EC 2.7.11.13]
Cers6 (109689224): ceramide synthase 6 [K23727; EC 2.3.1.291]
Cers5 (109695422): LOW QUALITY PROTEIN: ceramide synthase 5 [K23727; EC 2.3.1.291]
Cers2 (109681206): ceramide synthase 2 [K24621; EC 2.3.1.297]
Cers4 (109698441): ceramide synthase 4 [K24621; EC 2.3.1.297]
Cers3 (109700448): ceramide synthase 3 [K24622; EC 2.3.1.297, 2.3.1.298]
109679523: serine palmitoyltransferase small subunit A [K26384]
